A KEGG organism pathway
Organism: Acinetobacter johnsonii (Prokaryotes > Bacteria > other Gammaproteobacteria > Acinetobacter)
Derived from the reference map by orthology, which does not show that the pathway is active here.

Genes:
RZ95_14840: RNA pyrophosphohydrolase [K08311; EC 3.6.1.-]
RZ95_14920: ribonuclease E [K08300; EC 3.1.26.12]
RZ95_05610: DEAD/DEAH box helicase [K03732; EC 5.6.2.7]
eno (RZ95_06750): enolase [K01689; EC 4.2.1.11]
RZ95_15170: polynucleotide phosphorylase/polyadenylase [K00962; EC 2.7.7.8]
RZ95_02185: ribonuclease R [K12573; EC 3.1.13.1]
rho (RZ95_13865): transcription termination factor Rho [K03628]
dnaK (RZ95_00080): molecular chaperone DnaK [K04043]
groEL (RZ95_11685): molecular chaperone GroEL [K04077; EC 5.6.1.7]
RZ95_07485: homocysteine methyltransferase [K03666]
RZ95_00405: polyphosphate kinase [K00937; EC 2.7.4.1]
RZ95_11840: polyphosphate kinase [K00937; EC 2.7.4.1]
RZ95_13995: poly(A) polymerase [K00970; EC 2.7.7.19]

This pathway is RNA degradation - Acinetobacter johnsonii.
KEGG pathway ajo03018
Class: Genetic Information Processing > Folding, sorting and degradation
